A KEGG organism pathway
Organism: Triticum urartu (red wild einkorn wheat) (Eukaryotes > Plants > Monocots > Grass family)
Genes are placed on KEGG's reference pathway by orthology. The organism may not use every step.

[Reaction sequence 1]
(1) Acetyl-CoA + Oxaloacetate <=> Citrate. Citrate + CoA <=> Acetyl-CoA + H2O + Oxaloacetate (R00351, EC 2.3.3.1). Catalysed by citrate synthase: 125510774, 125517598.
(2) Citrate <=> Isocitrate. Citrate <=> cis-Aconitate + H2O (R01325, EC 4.2.1.3). Catalysed by aconitate hydratase: 125530875, 125531209, 125521472, 125543650. Then: Isocitrate <=> cis-Aconitate + H2O (R01900, EC 4.2.1.3). Catalysed by aconitate hydratase: 125530875, 125531209, 125521472, 125543650. Alternatively: Citrate <=> Isocitrate (R01324, EC 4.2.1.3). Catalysed by aconitate hydratase: 125530875, 125531209, 125521472, 125543650.
(3) Isocitrate => 2-Oxoglutarate. Isocitrate + NADP+ <=> Oxalosuccinate + NADPH + H+ (R01899, EC 1.1.1.42). Catalysed by isocitrate dehydrogenase: 125531324, 125538972, 125544252. Then: Oxalosuccinate <=> 2-Oxoglutarate + CO2 (R00268, EC 1.1.1.42). Catalysed by isocitrate dehydrogenase: 125531324, 125538972, 125544252. Alternatively: Isocitrate + NADP+ <=> 2-Oxoglutarate + CO2 + NADPH + H+ (R00267, EC 1.1.1.42). Catalysed by isocitrate dehydrogenase: 125531324, 125538972, 125544252. Alternatively: Isocitrate + NAD+ <=> 2-Oxoglutarate + CO2 + NADH + H+ (R00709, EC 1.1.1.41). Catalysed by isocitrate dehydrogenase (NAD+): 125513217, 125513390, 125513537, 125513539, 125534519, 125538723, 125508519.
(4) 2-Oxoglutarate + Enzyme N6-(lipoyl)lysine => [Dihydrolipoyllysine-residue succinyltransferase] S-succinyldihydrolipoyllysine. 2-Oxoglutarate + Thiamin diphosphate <=> 3-Carboxy-1-hydroxypropyl-ThPP + CO2 (R00621, EC 1.2.4.2). Catalysed by 2-oxoglutarate dehydrogenase E1 component: 125535452, 125537920. Then: 3-Carboxy-1-hydroxypropyl-ThPP + Enzyme N6-(lipoyl)lysine <=> [Dihydrolipoyllysine-residue succinyltransferase] S-succinyldihydrolipoyllysine + Thiamin diphosphate (R03316, EC 1.2.4.2). Catalysed by 2-oxoglutarate dehydrogenase E1 component: 125535452, 125537920. Alternatively: 2-Oxoglutarate + Enzyme N6-(lipoyl)lysine <=> [Dihydrolipoyllysine-residue succinyltransferase] S-succinyldihydrolipoyllysine + CO2 (R01700, EC 1.2.4.2). Catalysed by 2-oxoglutarate dehydrogenase E1 component: 125535452, 125537920.
(5) [Dihydrolipoyllysine-residue succinyltransferase] S-succinyldihydrolipoyllysine <=> Succinyl-CoA + Enzyme N6-(dihydrolipoyl)lysine. Succinyl-CoA + Enzyme N6-(dihydrolipoyl)lysine <=> CoA + [Dihydrolipoyllysine-residue succinyltransferase] S-succinyldihydrolipoyllysine (R02570, EC 2.3.1.61). Catalysed by 2-oxoglutarate dehydrogenase E2 component (dihydrolipoamide succinyltransferase): 125550591, 125550592, 125550595, 125535210.
(6) Enzyme N6-(dihydrolipoyl)lysine <=> Enzyme N6-(lipoyl)lysine. Enzyme N6-(dihydrolipoyl)lysine + NAD+ <=> Enzyme N6-(lipoyl)lysine + NADH + H+ (R07618, EC 1.8.1.4). Catalysed by dihydrolipoyl dehydrogenase: 125546125, 125550834, 125551018, 125551083.
(7) Succinyl-CoA <=> Succinate. GTP + Succinate + CoA <=> GDP + Orthophosphate + Succinyl-CoA (R00432, EC 6.2.1.4). Catalysed by succinyl-CoA synthetase alpha subunit: 125536519; succinyl-CoA synthetase beta subunit: 125513562. Alternatively: ITP + Succinate + CoA <=> IDP + Orthophosphate + Succinyl-CoA (R00727, EC 6.2.1.4). Catalysed by succinyl-CoA synthetase alpha subunit: 125536519; succinyl-CoA synthetase beta subunit: 125513562.
(8) Succinate <=> Fumarate. Quinone + Succinate <=> Hydroquinone + Fumarate (R02164, EC 1.3.5.1). Catalysed by succinate dehydrogenase (ubiquinone) flavoprotein subunit: 125510763, 125537386, 125537391; succinate dehydrogenase (ubiquinone) iron-sulfur subunit: 125518009, SDH2-3 (125556048); succinate dehydrogenase (ubiquinone) cytochrome b560 subunit: 125536824, 125536828, 125536831; succinate dehydrogenase (ubiquinone) subunit 4: 125545915, 125515267.
(9) Fumarate <=> (S)-Malate. (S)-Malate <=> Fumarate + H2O (R01082, EC 4.2.1.2). Catalysed by fumarate hydratase, class II: LOC125551708 (125551708).
(10) (S)-Malate <=> Oxaloacetate. (S)-Malate + NAD+ <=> Oxaloacetate + NADH + H+ (R00342, EC 1.1.1.37). Catalysed by malate dehydrogenase: 125531389; malate dehydrogenase: 125506937, 125525771, 125530156, 125530273, 125520151, 125544281, 125544286.

[Reaction sequence 2]
(1) Pyruvate + Thiamin diphosphate => 2-(alpha-Hydroxyethyl)thiamine diphosphate. Pyruvate + Thiamin diphosphate <=> 2-(alpha-Hydroxyethyl)thiamine diphosphate + CO2 (R00014, EC 1.2.4.1). Catalysed by pyruvate dehydrogenase E1 component subunit alpha: 125514661, 125534992, 125523132; pyruvate dehydrogenase E1 component subunit beta: 125507651, 125509981, 125510514, 125519983, 125524992.
(2) 2-(alpha-Hydroxyethyl)thiamine diphosphate + Enzyme N6-(lipoyl)lysine <=> [Dihydrolipoyllysine-residue acetyltransferase] S-acetyldihydrolipoyllysine + Thiamin diphosphate (R03270, EC 1.2.4.1). Catalysed by pyruvate dehydrogenase E1 component subunit alpha: 125514661, 125534992, 125523132; pyruvate dehydrogenase E1 component subunit beta: 125507651, 125509981, 125510514, 125519983, 125524992.
(3) [Dihydrolipoyllysine-residue acetyltransferase] S-acetyldihydrolipoyllysine <=> Acetyl-CoA + Enzyme N6-(dihydrolipoyl)lysine. Acetyl-CoA + Enzyme N6-(dihydrolipoyl)lysine <=> CoA + [Dihydrolipoyllysine-residue acetyltransferase] S-acetyldihydrolipoyllysine (R02569, EC 2.3.1.12). Catalysed by pyruvate dehydrogenase E2 component (dihydrolipoyllysine-residue acetyltransferase): 125509279, 125511164, 125530031, 125513274, 125530999, LTA3 (125518934), 125523022, EMB3003 (125508390).
Alternative to steps 1-3: Pyruvate => Acetyl-CoA. Pyruvate + CoA + NAD+ <=> Acetyl-CoA + CO2 + NADH + H+ (R00209, EC 1.2.1.104). Catalysed by pyruvate dehydrogenase E1 component subunit alpha: 125514661, 125534992, 125523132; pyruvate dehydrogenase E1 component subunit beta: 125507651, 125509981, 125510514, 125519983, 125524992; dihydrolipoyl dehydrogenase: 125546125, 125550834, 125551018, 125551083; pyruvate dehydrogenase E2 component (dihydrolipoyllysine-residue acetyltransferase): 125509279, 125511164, 125530031, 125513274, 125530999, LTA3, 125523022, EMB3003.
(4) Enzyme N6-(dihydrolipoyl)lysine <=> Enzyme N6-(lipoyl)lysine. Reaction R07618 (125546125, 125550834, 125551018, 125551083), as in step 6 of reaction sequence 1.

[Further reactions]
Acetyl-CoA + Oxaloacetate <=> Citrate. ATP + Citrate + CoA <=> ADP + Orthophosphate + Acetyl-CoA + Oxaloacetate (R00352, EC 2.3.3.8). Catalysed by ATP citrate (pro-S)-lyase: 125530651, 125551306, 125520618, 125508108, 125543959.
Oxaloacetate => Phosphoenolpyruvate. ATP + Oxaloacetate <=> ADP + Phosphoenolpyruvate + CO2 (R00341, EC 4.1.1.49). Catalysed by phosphoenolpyruvate carboxykinase (ATP): PCK1 (125552250).

[Compounds on the reference map, across all species]
Pyruvate; Acetyl-CoA; 2-Oxoglutarate; Oxaloacetate; Succinate; Thiamin diphosphate; Phosphoenolpyruvate; Succinyl-CoA; Fumarate; (S)-Malate; Citrate; Isocitrate; cis-Aconitate; 2-(alpha-Hydroxyethyl)thiamine diphosphate; Oxalosuccinate; 3-Carboxy-1-hydroxypropyl-ThPP; Enzyme N6-(lipoyl)lysine; Enzyme N6-(dihydrolipoyl)lysine; [Dihydrolipoyllysine-residue succinyltransferase] S-succinyldihydrolipoyllysine; [Dihydrolipoyllysine-residue acetyltransferase] S-acetyldihydrolipoyllysine

Name of this pathway: Citrate cycle (TCA cycle) - Triticum urartu (red wild einkorn wheat)
KEGG pathway tua00020
Class: Metabolism > Carbohydrate metabolism

The citrate cycle (TCA cycle, Krebs cycle) is an important aerobic pathway for the final steps of the oxidation of carbohydrates and fatty acids. The cycle starts with acetyl-CoA, the activated form of acetate, derived from glycolysis and pyruvate oxidation for carbohydrates and from beta oxidation of fatty acids. The two-carbon acetyl group in acetyl-CoA is transferred to the four-carbon compound of oxaloacetate to form the six-carbon compound of citrate. In a series of reactions two carbons in citrate are oxidized to CO2 and the reaction pathway supplies NADH for use in the oxidative phosphorylation and other metabolic processes. The pathway also supplies important precursor metabolites including 2-oxoglutarate. At the end of the cycle the remaining four-carbon part is transformed back to oxaloacetate. According to the genome sequence data, many organisms seem to lack genes for the full cycle, but contain genes for specific segments.

[Modules complete in this genome]
Citrate cycle, first carbon oxidation, oxaloacetate => 2-oxoglutarate (M00010)
Citrate cycle, second carbon oxidation, 2-oxoglutarate => oxaloacetate (M00011)
Gluconeogenesis, oxaloacetate => fructose-6P (M00003)
Citrate cycle (TCA cycle, Krebs cycle) (M00009)
Pyruvate oxidation, pyruvate => acetyl-CoA (M00307)

[Related pathways]
Glycolysis / Gluconeogenesis; Ascorbate and aldarate metabolism; Fatty acid biosynthesis; Fatty acid elongation; Fatty acid degradation; Oxidative phosphorylation; Arginine biosynthesis; Alanine, aspartate and glutamate metabolism; Valine, leucine and isoleucine degradation; Tyrosine metabolism; D-Amino acid metabolism; Glyoxylate and dicarboxylate metabolism
